One subsystem of Gut microbiome atlas model msp_0121, a genome-scale metabolic model of Oscillibacter sp. CAG:241 62 21 (metagenomic species pangenome msp_0121): 5 reactions.
The model file names no subsystems; reactions are grouped by the subsystem or pathway that their identifiers have in BiGG, VMH, KEGG or MetaCyc, so a group may be only a fragment of its pathway.

reaction | equation | compartment | EC | gene rule | PMID
ATP:pyridoxal 5'-phosphotransferase | ATP + Pyridoxal → ADP + Pyridoxal phosphate | cytosol | 2.7.1.35 | - | -
ATP:pyridoxal 5'-phosphotransferase | ATP + Pyridoxol → ADP + Pyridoxine phosphate | cytosol | 2.7.1.35 | - | -
ATP:pyridoxal 5'-phosphotransferase | ATP + PM → ADP + Pyridoxamine phosphate | cytosol | 2.7.1.35 | - | -
O-Phospho-4-hydroxy-L-threonine:2-oxoglutarate aminotransferase | 2-Oxoglutarate + 4-(Phosphonooxy)-threonine ⇌ L-Glutamate + 2-Oxo-3-hydroxy-4-phosphobutanoate | cytosol | 2.6.1.52 | - | -
O-Phospho-4-hydroxy-L-threonine phospho-lyase (adding water) | H2O + 4-(Phosphonooxy)-threonine → Phosphate + H+ + 4-Hydroxy-L-threonine | cytosol | 4.2.3.1 | - | -

Subsystem: Vitamin B6 metabolism